Lipoprotein biosynthesis (signal peptide cleavage) in Kitasatospora kifunensis

Class: Protein modification. Proteins placed by automatic annotation (unreviewed entries).

Other members. Genes: lspA (FHR34_001825, A0A7W7QZS2)
